A KEGG organism pathway
Organism: Sorex araneus (European shrew) (Eukaryotes > Animals > Mammals > Eulipotyphla)
The steps and any description are KEGG's general ones. This genome's genes are matched to them by orthology.

## Reactions
- Riboflavin => FMN. ATP + Riboflavin <=> ADP + FMN (R00549, EC 2.7.1.26). Catalysed by riboflavin kinase: RFK (101540748).
- FMN => FAD. ATP + FMN <=> Diphosphate + FAD (R00161, EC 2.7.7.2). Catalysed by FAD synthetase: FLAD1 (101557101).
- FMN => Riboflavin. FMN + H2O <=> Riboflavin + Orthophosphate (R00548, EC 3.1.3.2). Catalysed by tartrate-resistant acid phosphatase type 5: ACP5 (101554872); low molecular weight phosphotyrosine protein phosphatase: 101543226, ACP1 (101556194); lysosomal acid phosphatase: ACP2 (101547004).
- Riboflavin => Reduced riboflavin. Reduced riboflavin + NADP+ <=> Riboflavin + NADPH + H+ (R05707, EC 1.5.1.30). Catalysed by biliverdin reductase / flavin reductase: BLVRB (101557111).
- FAD => FMN. FAD + H2O <=> AMP + FMN (R00160, EC 3.6.1.9). Catalysed by ectonucleotide pyrophosphatase/phosphodiesterase family member 1/3: ENPP3 (101553343), ENPP1 (101557063).
- FAD => FADH2. FAD + NADPH + H+ <=> FADH2 + NADP+ (R09520, EC 1.5.1.30). Catalysed by biliverdin reductase / flavin reductase: BLVRB.

Name of this pathway: Riboflavin metabolism - Sorex araneus (European shrew)
KEGG pathway sara00740
Class: Metabolism > Metabolism of cofactors and vitamins
